Coenzyme metabolism > coenzyme A biosynthesis
Magnolia biondii, MapMan bin assignment (PLAZA 5.0)

Identifier: 7.4
Parent bin: Coenzyme metabolism
Child terms with annotated genes: Coenzyme metabolism > coenzyme A biosynthesis > pantothenate biosynthesis (4); Coenzyme metabolism > coenzyme A biosynthesis > pantothenate kinase (2); Coenzyme metabolism > coenzyme A biosynthesis > phosphopantothenoylcysteine decarboxylase (4); Coenzyme metabolism > coenzyme A biosynthesis > dephospho-coenzyme A kinase (1)

Coenzyme metabolism > coenzyme A biosynthesis > pantothenate biosynthesis (4):
MBI03_g34597_MAGBIO, MBI17_g16531_MAGBIO, MBI07_g00286_MAGBIO, MBI12_g43904_MAGBIO

Coenzyme metabolism > coenzyme A biosynthesis > pantothenate kinase (2):
MBI16_g27091_MAGBIO, MBI19_g17425_MAGBIO

Coenzyme metabolism > coenzyme A biosynthesis > phosphopantothenoylcysteine decarboxylase (4):
- MBI14_g44928_MAGBIO
- MBI14_g19141_MAGBIO
- MBI14_g48210_MAGBIO
- MBI18_g34563_MAGBIO

Coenzyme metabolism > coenzyme A biosynthesis > dephospho-coenzyme A kinase (1):
- MBI19_g41921_MAGBIO
